PHAs Metabolism in Haematobacter massiliensis CCUG 47968
Subsystem of EMBL GEMs Haematobacter massiliensis CCUG 47968, a genome-scale metabolic model of Haematobacter massiliensis CCUG 47968. It holds 16 reactions and 2 genes.
The model file names no subsystems; reactions are grouped by the subsystem or pathway that their identifiers have in BiGG, VMH, KEGG or MetaCyc, so a group may be only a fragment of its pathway.

1. 3 Hydroxyacyl ACPCoA Transacylase
   (R)-3-Hydroxytetradecanoyl-[acyl-carrier protein] + Coenzyme A <=> Acyl carrier protein + (R)-3-hydroxytetradecanoyl-coa  (cytosol)

2. PHAPC140
   (R)-3-hydroxytetradecanoyl-coa + Medium-chain length Polyhydroxyalkanoate growing. => Coenzyme A + C14:0-Medium-chain length Polyhydroxyalkanoate.  (cytosol)
   Genes: WP_084683947.1

3. DPHAPC140
   Coenzyme A + C14:0-Medium-chain length Polyhydroxyalkanoate. => (R)-3-hydroxytetradecanoyl-coa + Medium-chain length Polyhydroxyalkanoate growing.  (cytosol)

4. 3R  3 Hydroxyacyl CoANADP oxidoreductase, EC 1.1.1.36
   3-Oxotetradecanoyl-CoA + H+ + Nicotinamide adenine dinucleotide phosphate - reduced <=> Nicotinamide adenine dinucleotide phosphate + (R)-3-hydroxytetradecanoyl-coa  (cytosol)
   Genes: WP_035708797.1

5. PHAPC100
   (R)-Hydroxydecanoyl-CoA + Medium-chain length Polyhydroxyalkanoate growing. => Coenzyme A + C10:0-Medium-chain length Polyhydroxyalkanoate.  (cytosol)
   Genes: WP_084683947.1

6. DPHAPC100
   Coenzyme A + C10:0-Medium-chain length Polyhydroxyalkanoate. => (R)-Hydroxydecanoyl-CoA + Medium-chain length Polyhydroxyalkanoate growing.  (cytosol)

7. PHAPC120
   (R)-3-Hydroxydodecanoyl-CoA + Medium-chain length Polyhydroxyalkanoate growing. => Coenzyme A + C12:0-Medium-chain length Polyhydroxyalkanoate.  (cytosol)
   Genes: WP_084683947.1

8. DPHAPC120
   Coenzyme A + C12:0-Medium-chain length Polyhydroxyalkanoate. => (R)-3-Hydroxydodecanoyl-CoA + Medium-chain length Polyhydroxyalkanoate growing.  (cytosol)

9. PHAPC121
   (R)-Hydroxydodecanoyl-5-en-CoA + Medium-chain length Polyhydroxyalkanoate growing. => Coenzyme A + C12:1-Medium-chain length Polyhydroxyalkanoate.  (cytosol)
   Genes: WP_084683947.1

10. DPHAPC121
   Coenzyme A + C12:1-Medium-chain length Polyhydroxyalkanoate. => (R)-Hydroxydodecanoyl-5-en-CoA + Medium-chain length Polyhydroxyalkanoate growing.  (cytosol)

11. PHAPC141
   (R)-3-hydroxy-cis-myristol-7-eoyl-CoA + Medium-chain length Polyhydroxyalkanoate growing. => Coenzyme A + C14:1-Medium-chain length Polyhydroxyalkanoate.  (cytosol)
   Genes: WP_084683947.1

12. DPHAPC141
   Coenzyme A + C14:1-Medium-chain length Polyhydroxyalkanoate. => (R)-3-hydroxy-cis-myristol-7-eoyl-CoA + Medium-chain length Polyhydroxyalkanoate growing.  (cytosol)

13. PHAPC60
   (R)-Hydroxyhexanoyl-CoA + Medium-chain length Polyhydroxyalkanoate growing. => Coenzyme A + C6:0-Medium-chain length Polyhydroxyalkanoate  (cytosol)
   Genes: WP_084683947.1

14. DPHAPC60
   Coenzyme A + C6:0-Medium-chain length Polyhydroxyalkanoate => (R)-Hydroxyhexanoyl-CoA + Medium-chain length Polyhydroxyalkanoate growing.  (cytosol)

15. PHAPC80
   (R)-Hydroxyoctanoyl-CoA + Medium-chain length Polyhydroxyalkanoate growing. => Coenzyme A + C8:0-Medium-chain length Polyhydroxyalkanoate.  (cytosol)
   Genes: WP_084683947.1

16. DPHAPC80
   Coenzyme A + C8:0-Medium-chain length Polyhydroxyalkanoate. => (R)-Hydroxyoctanoyl-CoA + Medium-chain length Polyhydroxyalkanoate growing.  (cytosol)